D-ribose degradation in Sporormia fimetaria CBS 119925

Class: Carbohydrate metabolism. Proteins placed by automatic annotation (unreviewed entries).

Sub-pathway: D-ribose 5-phosphate from beta-D-ribopyranose
Step 2 of 2: ribokinase (EC 2.7.1.15). Genes: M011DRAFT_479491 (A0A6A6V5N6)
  D-ribose + ATP = D-ribose 5-phosphate + ADP + H(+) [RHEA:13697]
